External stimuli response > pathogen > effector-triggered immunity (ETI) network > co-regulatory protein (RAR1)
Selaginella moellendorffii, MapMan bin assignment (PLAZA 5.0)

Identifier: 26.9.2.5
Parent bin: External stimuli response > pathogen > effector-triggered immunity (ETI) network

Genes assigned to this bin (2):
- SMO146G0045
- SMO146G0237
